RNA biosynthesis > RNA polymerase II-dependent transcription > transcription initiation > TFIIf basal transcription factor heterodimer > subunit beta
Utricularia gibba, MapMan bin assignment (PLAZA 5.0)

Identifier: 15.3.3.4.2
Parent bin: RNA biosynthesis > RNA polymerase II-dependent transcription > transcription initiation > TFIIf basal transcription factor heterodimer

Genes assigned to this bin (2):
- unitig_0.g195
- unitig_749.g13854
